Organism: Cenchrus purpureus
Source: MapMan bin assignment (PLAZA 5.0)

Genes assigned to this bin (4):
GWHGAORA064306, GWHGAORA043892, GWHGAORA059633, GWHGAORA024185

MapMan bin: Coenzyme metabolism > tetrapyrrol biosynthesis > 5-aminolevulinic acid formation > glutamyl-tRNA reductase regulation > regulatory factor (FLU)
Identifier: 7.12.1.3.1
Parent bin: Coenzyme metabolism > tetrapyrrol biosynthesis > 5-aminolevulinic acid formation > glutamyl-tRNA reductase regulation
